Phospholipase D signaling pathway - Loxodonta africana (African savanna elephant)
KEGG pathway lav04072
Organism: Loxodonta africana (African savanna elephant) (Eukaryotes > Animals > Mammals > Proboscidea)
The steps and any description are KEGG's general ones. This genome's genes are matched to them by orthology.
Class: Environmental Information Processing > Signal transduction

Phospholipase D (PLD) is an essential enzyme responsible for the production of the lipid second messenger phosphatidic acid (PA), which is involved in fundamental cellular processes, including membrane trafficking, actin cytoskeleton remodeling, cell proliferation and cell survival. PLD activity can be stimulated by a large number of cell surface receptors and is elaborately regulated by intracellular factors, including protein kinase C isoforms, small GTPases of the ARF, Rho and Ras families and the phosphoinositide, phosphatidylinositol 4,5-bisphosphate (PIP2). The PLD-produced PA activates signaling proteins and acts as a node within the membrane to which signaling proteins translocate. Several signaling proteins, including Raf-1 and mTOR, directly bind PA to mediate translocation or activation, respectively.

Interactions and regulation (reference wiring, genes placed by orthology):
- Key: -> activation, -| inhibition, => induced expression, =| repressed expression, --- binding, -+- dissociation, ..> indirect effect, -/- lost interaction, ... state change.
- EGF -> EGFR group (EGFR, PDGFRA, PDGFRB, KIT, INSR)
- EGFR group -> GRB2; SHC1/SHC3/SHC4; GAB1/GAB2; PTPN11; PIK3CA group (PIK3CA, PIK3CB, PIK3CD, PIK3R1, PIK3R2, PIK3R3)
- SHC1/SHC3/SHC4 -> SOS1/SOS2
- SOS1/SOS2 -> KRAS group (KRAS, NRAS, MRAS, RRAS, RRAS2)
- KRAS group -> RALGDS/100674091 [RALGDS]
- RALGDS/100674091 [RALGDS] -> RALA/RALB
- RALA/RALB -> PLD1/PLD2
- PLD1/PLD2 -> Phosphatidate
- Phosphatidate -> MTOR; SPHK2/SPHK1; RAF1; PIP5K1A/PIP5K1C/PIP5K1B
- RAF1 -> MAP2K1/MAP2K2 (phosphorylation)
- MAP2K1/MAP2K2 -> MAPK3/MAPK1 (phosphorylation)
- SPHK2/SPHK1 -> Sphingosine 1-phosphate
- PIP5K1A/PIP5K1C/PIP5K1B -> 1-Phosphatidyl-D-myo-inositol 4,5-bisphosphate
- 1-Phosphatidyl-D-myo-inositol 4,5-bisphosphate -> PLD1/PLD2
- GRB2 -> SOS1/SOS2
- PTPN11 -> SOS1/SOS2
- GAB1/GAB2 -> SOS1/SOS2
- PIK3CA group -> Phosphatidylinositol-3,4,5-trisphosphate
- Phosphatidylinositol-3,4,5-trisphosphate -> AKT2/AKT3/AKT1; ARF1/ARL17A/ARF6; RHOA
- AKT2/AKT3/AKT1 -| TSC1/TSC2 (phosphorylation)
- TSC1/TSC2 -| RHEB
- RHEB -> MTOR
- RHOA -> PLD1/PLD2
- ARF1/ARL17A/ARF6 -> PLD1/PLD2
- PDGFB/PDGFD/PDGFC -> EGFR group
- KITLG -> EGFR group
- INS -> EGFR group
- PLCG1/PLCG2 -> D-myo-Inositol 1,4,5-trisphosphate; Diacylglycerol
- Diacylglycerol -> PRKCA
- PRKCA -> PLD1/PLD2
- F2 -> AGTR1 group (AGTR1, F2R, GRM2, GRM3, GRM4, GRM5, GRM6, GRM7, GRM8, AVPR1A, AVPR1B, AVPR2, LPAR1, LPAR2, LPAR3, LPAR4, LPAR5, LPAR6, PTGFR, CXCR1, 100665573 [CXCR2])
- AGTR1 group -> PLCB4 group (PLCB4, PLCB1, PLCB2, PLCB3) (indirect effect)
- AGTR1 group -> GNA12; GNA13; 100655206 [GNAS]/100669226 [GNAS]
- GNA12 -> PTK2B
- PTK2B -> RHOA
- PLCB4 group -> Diacylglycerol
- 100655206 [GNAS]/100669226 [GNAS] -> ADCY1 group (ADCY1, ADCY2, ADCY3, ADCY4, ADCY5, ADCY6, ADCY7, ADCY8, ADCY9)
- ADCY1 group -> 3',5'-Cyclic AMP
- 3',5'-Cyclic AMP -> RAPGEF3/RAPGEF4
- RAPGEF3/RAPGEF4 -> RRAS/RRAS2
- RRAS/RRAS2 -> PLD1/PLD2
- GNA13 -> PIK3CG/PIK3R5/PIK3R6
- PIK3CG/PIK3R5/PIK3R6 -> Phosphatidylinositol-3,4,5-trisphosphate
- Phosphatidylinositol-3,4,5-trisphosphate -> CYTH2 group (CYTH2, CYTH4, CYTH3, CYTH1)
- CYTH2 group -> ARF1/ARL17A
- ARF1/ARL17A -> PLD1/PLD2
- AGT -> AGTR1 group
- 104847364 [IGH] -> FCER1A/MS4A2/FCER1G
- FCER1A/MS4A2/FCER1G -> FYN; SYK
- FYN -> GAB2 (phosphorylation)
- GAB2 -> PIK3CA group
- SYK -> GAB2 (phosphorylation)
- AVP -> AGTR1 group
- Prostaglandin F2alpha -> AGTR1 group
- 1-Acyl-sn-glycerol 3-phosphate -> AGTR1 group
- L-Glutamate -> AGTR1 group
- CXCL8 -> AGTR1 group

Genes:
- EGF (100670137): LOW QUALITY PROTEIN: pro-epidermal growth factor [K04357]
- PDGFB (100663544): platelet-derived growth factor subunit B isoform X2 [K17386]
- PDGFD (100661451): platelet-derived growth factor D [K05450]
- PDGFC (100672750): platelet-derived growth factor C [K05450]
- KITLG (100654759): kit ligand isoform X1 [K05461]
- INS (100661112): insulin [K04526]
- EGFR (100659125): epidermal growth factor receptor isoform X1 [K04361; EC 2.7.10.1]
- PDGFRA (100670735): platelet-derived growth factor receptor alpha isoform X1 [K04363; EC 2.7.10.1]
- PDGFRB (100671240): platelet-derived growth factor receptor beta isoform X1 [K05089; EC 2.7.10.1]
- KIT (100655943): mast/stem cell growth factor receptor Kit isoform X2 [K05091; EC 2.7.10.1]
- INSR (100668116): LOW QUALITY PROTEIN: insulin receptor [K04527; EC 2.7.10.1]
- GRB2 (100655474): growth factor receptor-bound protein 2 [K04364]
- GAB1 (100669213): GRB2-associated-binding protein 1 isoform X2 [K09593]
- GAB2 (100663169): GRB2-associated-binding protein 2 isoform X2 [K08091]
- SHC1 (100653766): SHC-transforming protein 1 isoform X2 [K06279]
- SHC3 (100659669): SHC-transforming protein 3 [K17448]
- SHC4 (100654827): SHC-transforming protein 4 [K17449]
- PTPN11 (100674758): tyrosine-protein phosphatase non-receptor type 11 isoform X1 [K07293; EC 3.1.3.48]
- SOS1 (100657379): LOW QUALITY PROTEIN: son of sevenless homolog 1 [K03099]
- SOS2 (100656200): son of sevenless homolog 2 isoform X1 [K03099]
- KRAS (100661512): GTPase KRas isoform X2 [K07827]
- NRAS (100659051): GTPase NRas [K07828]
- MRAS (100661766): ras-related protein M-Ras isoform X1 [K07831]
- RRAS (100656098): ras-related protein R-Ras isoform X3 [K07829]
- RRAS2 (100661156): ras-related protein R-Ras2 isoform X1 [K07830]
- RALGDS (100659236): ral guanine nucleotide dissociation stimulator isoform X1 [K08732]
- 100674091: LOW QUALITY PROTEIN: ral guanine nucleotide dissociation stimulator-like [K08732]
- RALA (100662460): ras-related protein Ral-A [K07834]
- RALB (100669974): ras-related protein Ral-B [K07835]
- PIK3CA (100657948): phosphatidylinositol 4,5-bisphosphate 3-kinase catalytic subunit alpha isoform [K00922; EC 2.7.1.153]
- PIK3CB (100658340): phosphatidylinositol 4,5-bisphosphate 3-kinase catalytic subunit beta isoform isoform X1 [K00922; EC 2.7.1.153]
- PIK3CD (100666266): phosphatidylinositol 4,5-bisphosphate 3-kinase catalytic subunit delta isoform [K00922; EC 2.7.1.153]
- PIK3R1 (100653731): phosphatidylinositol 3-kinase regulatory subunit alpha isoform X1 [K02649]
- PIK3R2 (100665045): phosphatidylinositol 3-kinase regulatory subunit beta [K02649]
- PIK3R3 (100675496): phosphatidylinositol 3-kinase regulatory subunit gamma [K02649]
- AKT2 (100663184): RAC-beta serine/threonine-protein kinase isoform X1 [K04456; EC 2.7.11.1]
- AKT3 (100657536): RAC-gamma serine/threonine-protein kinase isoform X2 [K04456; EC 2.7.11.1]
- AKT1 (100660187): RAC-alpha serine/threonine-protein kinase [K04456; EC 2.7.11.1]
- TSC1 (100667008): hamartin isoform X1 [K07206]
- TSC2 (100670924): tuberin isoform X4 [K07207]
- RHEB (100671462): GTP-binding protein Rheb isoform X1 [K07208]
- MTOR (100660112): LOW QUALITY PROTEIN: serine/threonine-protein kinase mTOR [K07203; EC 2.7.11.1]
- RHOA (100677447): transforming protein RhoA [K04513]
- ARF1 (100672092): ADP-ribosylation factor 1 [K07937]
- ARL17A (100663342): ADP-ribosylation factor-like 17-like [K07937]
- ARF6 (100653925): ADP-ribosylation factor 6 [K07941]
- PLCG1 (100677739): 1-phosphatidylinositol 4,5-bisphosphate phosphodiesterase gamma-1 isoform X1 [K01116; EC 3.1.4.11]
- PLCG2 (100658990): 1-phosphatidylinositol 4,5-bisphosphate phosphodiesterase gamma-2 [K05859; EC 3.1.4.11]
- 104847364: uncharacterized protein LOC104847364 [K06856]
- FCER1A (100663531): high affinity immunoglobulin epsilon receptor subunit alpha [K08089]
- MS4A2 (100662047): high affinity immunoglobulin epsilon receptor subunit beta isoform X2 [K08090]
- FCER1G (100672059): high affinity immunoglobulin epsilon receptor subunit gamma isoform X1 [K07983]
- FYN (100675535): tyrosine-protein kinase Fyn isoform X2 [K05703; EC 2.7.10.2]
- SYK (100663651): LOW QUALITY PROTEIN: tyrosine-protein kinase SYK [K05855; EC 2.7.10.2]
- PRKCA (100665537): protein kinase C alpha type isoform X1 [K02677; EC 2.7.11.13]
- PLD1 (100660595): phospholipase D1 isoform X2 [K01115; EC 3.1.4.4]
- PLD2 (100658318): LOW QUALITY PROTEIN: phospholipase D2 [K01115; EC 3.1.4.4]
- PLA2G4B (111753010): cytosolic phospholipase A2 beta isoform X1 [K16342; EC 3.1.1.4]
- PLA2G4D (100675131): LOW QUALITY PROTEIN: cytosolic phospholipase A2 delta [K16342; EC 3.1.1.4]
- PLA2G4F (100675410): LOW QUALITY PROTEIN: cytosolic phospholipase A2 zeta [K16342; EC 3.1.1.4]
- PLA2G4A (100658490): cytosolic phospholipase A2 isoform X2 [K16342; EC 3.1.1.4]
- PLA2G4E (100667057): cytosolic phospholipase A2 epsilon [K16342; EC 3.1.1.4]
- AGPAT1 (100665752): 1-acyl-sn-glycerol-3-phosphate acyltransferase alpha [K13509; EC 2.3.1.51]
- AGPAT2 (100658640): 1-acyl-sn-glycerol-3-phosphate acyltransferase beta [K13509; EC 2.3.1.51]
- AGPAT3 (100673033): 1-acyl-sn-glycerol-3-phosphate acyltransferase gamma isoform X1 [K13523; EC 2.3.1.51, 2.3.1.-]
- AGPAT4 (100665156): 1-acyl-sn-glycerol-3-phosphate acyltransferase delta isoform X1 [K13523; EC 2.3.1.51, 2.3.1.-]
- AGPAT5 (100662763): LOW QUALITY PROTEIN: 1-acyl-sn-glycerol-3-phosphate acyltransferase epsilon [K19007; EC 2.3.1.51]
- SPHK2 (100676401): LOW QUALITY PROTEIN: sphingosine kinase 2 [K04718; EC 2.7.1.91]
- SPHK1 (100668199): sphingosine kinase 1 isoform X1 [K04718; EC 2.7.1.91]
- RAF1 (100655727): RAF proto-oncogene serine/threonine-protein kinase isoform X1 [K04366; EC 2.7.11.1]
- MAP2K1 (100667623): dual specificity mitogen-activated protein kinase kinase 1 [K04368; EC 2.7.12.2]
- MAP2K2 (100657587): dual specificity mitogen-activated protein kinase kinase 2 [K04369; EC 2.7.12.2]
- MAPK3 (100658240): mitogen-activated protein kinase 3 [K04371; EC 2.7.11.24]
- MAPK1 (100665157): mitogen-activated protein kinase 1 [K04371; EC 2.7.11.24]
- PIP5K1A (100674713): phosphatidylinositol 4-phosphate 5-kinase type-1 alpha isoform X3 [K00889; EC 2.7.1.68]
- PIP5K1C (100655311): phosphatidylinositol 4-phosphate 5-kinase type-1 gamma isoform X5 [K00889; EC 2.7.1.68]
- PIP5K1B (100675521): phosphatidylinositol 4-phosphate 5-kinase type-1 beta [K00889; EC 2.7.1.68]
- DGKA (100667177): diacylglycerol kinase alpha [K00901; EC 2.7.1.107]
- DGKE (100665703): diacylglycerol kinase epsilon isoform X1 [K00901; EC 2.7.1.107]
- DGKD (100663449): diacylglycerol kinase delta isoform X4 [K00901; EC 2.7.1.107]
- DGKI (100668952): diacylglycerol kinase iota isoform X1 [K00901; EC 2.7.1.107]
- DGKG (100654038): diacylglycerol kinase gamma isoform X1 [K00901; EC 2.7.1.107]
- DGKH (100658581): diacylglycerol kinase eta isoform X1 [K00901; EC 2.7.1.107]
- DGKQ (100676890): LOW QUALITY PROTEIN: diacylglycerol kinase theta [K00901; EC 2.7.1.107]
- DGKZ (100677560): diacylglycerol kinase zeta isoform X1 [K00901; EC 2.7.1.107]
- PLPP3 (100671563): phospholipid phosphatase 3 [K01080; EC 3.1.3.4, 3.1.3.113, 3.1.3.114, 3.1.3.115]
- PLPP2 (100666604): phospholipid phosphatase 2 [K01080; EC 3.1.3.4, 3.1.3.113, 3.1.3.114, 3.1.3.115]
- PLPP1 (100668340): phospholipid phosphatase 1 [K01080; EC 3.1.3.4, 3.1.3.113, 3.1.3.114, 3.1.3.115]
- F2 (100666651): prothrombin [K01313; EC 3.4.21.5]
- AGT (100670141): LOW QUALITY PROTEIN: angiotensinogen [K09821]
- AVP (100667788): arginine vasopressin [K05242]
- CXCL8 (100664099): interleukin-8 [K10030]
- AGTR1 (100659079): type-1 angiotensin II receptor [K04166]
- F2R (100668995): proteinase-activated receptor 1 [K03914]
- GRM2 (100664937): metabotropic glutamate receptor 2 [K04605]
- GRM3 (100663502): metabotropic glutamate receptor 3 isoform X1 [K04606]
- GRM4 (100668676): metabotropic glutamate receptor 4 [K04607]
- GRM5 (100676641): LOW QUALITY PROTEIN: metabotropic glutamate receptor 5 [K04604]
- GRM6 (100673918): LOW QUALITY PROTEIN: metabotropic glutamate receptor 6 [K04608]
- GRM7 (100664172): metabotropic glutamate receptor 7 isoform X1 [K04609]
- GRM8 (100662461): LOW QUALITY PROTEIN: metabotropic glutamate receptor 8 [K04610]
- AVPR1A (100665477): vasopressin V1a receptor [K04226]
- AVPR1B (100657922): vasopressin V1b receptor [K04227]
- AVPR2 (100677315): vasopressin V2 receptor [K04228]
- LPAR1 (100668056): lysophosphatidic acid receptor 1 isoform X1 [K04289]
- LPAR2 (100674529): lysophosphatidic acid receptor 2 [K04291]
- LPAR3 (100655832): lysophosphatidic acid receptor 3 [K04294]
- LPAR4 (100656506): lysophosphatidic acid receptor 4 [K04275]
- LPAR5 (100674432): lysophosphatidic acid receptor 5 [K08390]
- LPAR6 (100669291): lysophosphatidic acid receptor 6 [K04273]
- PTGFR (100658292): prostaglandin F2-alpha receptor [K04262]
- CXCR1 (100653621): C-X-C chemokine receptor type 1 [K04175]
- 100665573: C-X-C chemokine receptor type 2 [K05050]
- PLCB4 (100670617): 1-phosphatidylinositol 4,5-bisphosphate phosphodiesterase beta-4 isoform X3 [K05858; EC 3.1.4.11]
- PLCB1 (100672435): LOW QUALITY PROTEIN: 1-phosphatidylinositol 4,5-bisphosphate phosphodiesterase beta-1 [K05858; EC 3.1.4.11]
- PLCB2 (100668575): LOW QUALITY PROTEIN: 1-phosphatidylinositol 4,5-bisphosphate phosphodiesterase beta-2 [K05858; EC 3.1.4.11]
- PLCB3 (100663829): 1-phosphatidylinositol 4,5-bisphosphate phosphodiesterase beta-3 isoform X1 [K05858; EC 3.1.4.11]
- GNA12 (100676444): guanine nucleotide-binding protein subunit alpha-12 [K04346]
- PTK2B (100667505): protein-tyrosine kinase 2-beta isoform X1 [K05871; EC 2.7.10.2]
- GNA13 (100664965): guanine nucleotide-binding protein subunit alpha-13 [K04639]
- PIK3CG (100673566): phosphatidylinositol 4,5-bisphosphate 3-kinase catalytic subunit gamma isoform [K21289; EC 2.7.1.153]
- PIK3R5 (100670067): phosphoinositide 3-kinase regulatory subunit 5 isoform X1 [K21290]
- PIK3R6 (100674744): phosphoinositide 3-kinase regulatory subunit 6 isoform X1 [K21290]
- CYTH2 (100663304): cytohesin-2 isoform X1 [K18441]
- CYTH4 (100668862): cytohesin-4 isoform X1 [K18441]
- CYTH3 (100664489): cytohesin-3 [K18441]
- CYTH1 (100662600): cytohesin-1 [K18441]
- 100655206: guanine nucleotide-binding protein G(s) subunit alpha isoform X1 [K04632]
- 100669226: neuroendocrine secretory protein 55-like [K04632]
- ADCY1 (100671072): adenylate cyclase type 1 [K08041; EC 4.6.1.1]
- ADCY2 (100673570): LOW QUALITY PROTEIN: adenylate cyclase type 2 [K08042; EC 4.6.1.1]
- ADCY3 (100674724): adenylate cyclase type 3 [K08043; EC 4.6.1.1]
- ADCY4 (100675525): adenylate cyclase type 4 [K08044; EC 4.6.1.1]
- ADCY5 (100670244): LOW QUALITY PROTEIN: adenylate cyclase type 5 [K08045; EC 4.6.1.1]
- ADCY6 (100653532): adenylate cyclase type 6 isoform X1 [K08046; EC 4.6.1.1]
- ADCY7 (100653771): adenylate cyclase type 7 isoform X1 [K08047; EC 4.6.1.1]
- ADCY8 (100661616): adenylate cyclase type 8 [K08048; EC 4.6.1.1]
- ADCY9 (100663448): LOW QUALITY PROTEIN: adenylate cyclase type 9 [K08049; EC 4.6.1.1]
- RAPGEF3 (100655802): LOW QUALITY PROTEIN: rap guanine nucleotide exchange factor 3 [K08014]
- RAPGEF4 (100660747): rap guanine nucleotide exchange factor 4 [K04351]
- DNM1 (100655058): dynamin-1 isoform X1 [K01528; EC 3.6.5.5]
- DNM2 (100660783): LOW QUALITY PROTEIN: dynamin-2 [K23484; EC 3.6.5.5]

Compounds on the reference map, across all species:
L-Glutamate; Calcium cation; Diacylglycerol; Phosphatidate; 3',5'-Cyclic AMP; Prostaglandin F2alpha; 1-Acyl-sn-glycerol 3-phosphate; D-myo-Inositol 1,4,5-trisphosphate; 1-Phosphatidyl-D-myo-inositol 4,5-bisphosphate; Phosphatidylinositol-3,4,5-trisphosphate; Sphingosine 1-phosphate

Related pathways:
- Glycerolipid metabolism; MAPK signaling pathway; Ras signaling pathway; Calcium signaling pathway; cAMP signaling pathway; Sphingolipid signaling pathway; Endocytosis; mTOR signaling pathway; PI3K-Akt signaling pathway; Fc epsilon RI signaling pathway
